# Irf1
Organism: Mus musculus (translated from human by orthology)
Evidence: text mining, prediction, high-throughput screens or automatic expansion of pathway diagrams; not curated as such by hand
Identifier: P15314
Protein name: Interferon regulatory factor 1

Text-mined or predicted regulation:
Irf1 (Interferon regulatory factor 1) induces transcription of Irf1 [ExTRI, ReMap, DoRothEA confidence D; PMID 10037767, 10321737, 10358173, 11238639, 12493643, 1431317, 14656743, 15467738, 15560761, 15659847, 1614874, 17016442, 18079498, 18497060, 18694960, 20435892, 20825659, 21219575, 22002246, 7507207, 7678055, 8015552, 8885869, 8990383, 9307237]
Irf2 (Interferon regulatory factor 2) induces transcription of Irf1 [ExTRI, ReMap, DoRothEA confidence D; PMID 10321737, 12474233, 12493643, 1431317, 15560761, 8152803]
Tp53 (Cellular tumor antigen p53) induces transcription of Irf1 [ExTRI, GEREDB; PMID 11350897, 12732645, 15509808, 9806359]
Cebpa (CCAAT/enhancer-binding protein alpha) represses transcription of Irf1 [GEREDB; PMID 20137113]
Hivep1 induces transcription of Irf1 [ExTRI; PMID 11818340]
Irf3 (Interferon regulatory factor 3) induces transcription of Irf1 [ExTRI; PMID 16824573]
Irf4 (Interferon regulatory factor 4) induces transcription of Irf1 [ExTRI; PMID 23975864]
Irf8 (Interferon regulatory factor 8) induces transcription of Irf1 [ExTRI; PMID 23975864]
Stat5b (Signal transducer and activator of transcription 5B) represses transcription of Irf1 [ExTRI, GEREDB; PMID 9341115]
Transcription factors without a cited paper, each regulates transcription of Irf1: Ctcf, Ets1, Fos, Foxa1, Hnf4a, Spi1, Tfap2c [PAZAR, DoRothEA confidence D]; E2f1, E2f4 [HOCOMOCO, PAZAR, DoRothEA confidence C]; Egr1 [HOCOMOCO, PAZAR, ReMap, DoRothEA confidence B]; Elf1, Etv1, Klf1, Maf, Tcf7, Vdr, Zeb1, Znf639 [ReMap, DoRothEA confidence D]; Klf6 [HOCOMOCO, ReMap, DoRothEA confidence C]; Relb [ARACNe-GTEx, JASPAR, ReMap, DoRothEA confidence B]